Vesicle trafficking > post-Golgi trafficking > vesicle tethering > Golgin-mediated tethering > golgin (GC2)
Actinidia chinensis, MapMan bin assignment (PLAZA 5.0)

Identifier: 22.3.4.10.4
Parent bin: Vesicle trafficking > post-Golgi trafficking > vesicle tethering > Golgin-mediated tethering

Genes assigned to this bin (2):
- Actinidia18901
- Actinidia35124
